Terpenoid backbone biosynthesis - Corynebacterium sanguinis
KEGG pathway csan00900
Organism: Corynebacterium sanguinis (Prokaryotes > Bacteria > Actinomycetota > Corynebacterium)
Projected from a reference pathway through KEGG orthologs, so not all of it need apply to this organism.
Class: Metabolism > Metabolism of terpenoids and polyketides

Terpenoids, also known as isoprenoids, are a large class of natural products consisting of isoprene (C5) units. There are two biosynthetic pathways, the mevalonate pathway and the non-mevalonate pathway or the MEP/DOXP pathway, for the terpenoid building blocks: isopentenyl diphosphate (IPP) and dimethylallyl diphosphate (DMAPP). The action of prenyltransferases then generates higher-order building blocks: geranyl diphosphate (GPP), farsenyl diphosphate (FPP), and geranylgeranyl diphosphate (GGPP), which are the precursors of monoterpenoids (C10), sesquiterpenoids (C15), and diterpenoids (C20), respectively. Condensation of these building blocks gives rise to the precursors of sterols (C30) and carotenoids (C40). The MEP/DOXP pathway is absent in higher animals and fungi, but in green plants the MEP/DOXP and mevalonate pathways co-exist in separate cellular compartments. The MEP/DOXP pathway, operating in the plastids, is responsible for the formation of essential oil monoterpenes and linalyl acetate, some sesquiterpenes, diterpenes, and carotenoids and phytol. The mevalonate pathway, operating in the cytosol, gives rise to triterpenes, sterols, and most sesquiterpenes.

## C5 isoprenoid biosynthesis, non-mevalonate pathway (module M00096, partly present)
1. D-Glyceraldehyde 3-phosphate + Pyruvate <=> 1-Deoxy-D-xylulose 5-phosphate. Pyruvate + D-Glyceraldehyde 3-phosphate <=> 1-Deoxy-D-xylulose 5-phosphate + CO2 (R05636, EC 2.2.1.7). Catalysed by 1-deoxy-D-xylulose-5-phosphate synthase: dxs (E3227_08605).
2. 1-Deoxy-D-xylulose 5-phosphate => 2-C-Methyl-D-erythritol 4-phosphate. 2-C-Methyl-D-erythritol 4-phosphate + NADP+ <=> 1-Deoxy-D-xylulose 5-phosphate + NADPH + H+ (R05688, EC 1.1.1.267). Catalysed by 1-deoxy-D-xylulose-5-phosphate reductoisomerase: E3227_08125.
3. 2-C-Methyl-D-erythritol 4-phosphate => 4-(Cytidine 5'-diphospho)-2-C-methyl-D-erythritol. 2-C-Methyl-D-erythritol 4-phosphate + CTP <=> 4-(Cytidine 5'-diphospho)-2-C-methyl-D-erythritol + Diphosphate (R05633, EC 2.7.7.60). Catalysed by 2-C-methyl-D-erythritol 4-phosphate cytidylyltransferase: E3227_05620.
4. 4-(Cytidine 5'-diphospho)-2-C-methyl-D-erythritol => 2-Phospho-4-(cytidine 5'-diphospho)-2-C-methyl-D-erythritol. 4-(Cytidine 5'-diphospho)-2-C-methyl-D-erythritol + ATP <=> 2-Phospho-4-(cytidine 5'-diphospho)-2-C-methyl-D-erythritol + ADP (R05634, EC 2.7.1.148). Catalysed by 4-diphosphocytidyl-2-C-methyl-D-erythritol kinase: E3227_00470.
5. 2-Phospho-4-(cytidine 5'-diphospho)-2-C-methyl-D-erythritol => 2-C-Methyl-D-erythritol 2,4-cyclodiphosphate. 2-Phospho-4-(cytidine 5'-diphospho)-2-C-methyl-D-erythritol <=> 2-C-Methyl-D-erythritol 2,4-cyclodiphosphate + CMP (R05637, EC 4.6.1.12). Catalysed by 2-C-methyl-D-erythritol 2,4-cyclodiphosphate synthase: E3227_05625.
6. 2-C-Methyl-D-erythritol 2,4-cyclodiphosphate => 1-Hydroxy-2-methyl-2-butenyl 4-diphosphate. 2-C-Methyl-D-erythritol 2,4-cyclodiphosphate + 2 Reduced ferredoxin <=> 1-Hydroxy-2-methyl-2-butenyl 4-diphosphate + H2O + 2 Oxidized ferredoxin (R08689, EC 1.17.7.1). Catalysed by (E)-4-hydroxy-3-methylbut-2-enyl-diphosphate synthase: ispG (E3227_08135). Alternatively: 1-Hydroxy-2-methyl-2-butenyl 4-diphosphate + H2O + Oxidized flavodoxin <=> 2-C-Methyl-D-erythritol 2,4-cyclodiphosphate + Reduced flavodoxin (R10859, EC 1.17.7.3). Catalysed by (E)-4-hydroxy-3-methylbut-2-enyl-diphosphate synthase: ispG.
7. 1-Hydroxy-2-methyl-2-butenyl 4-diphosphate => Isopentenyl diphosphate. 1-Hydroxy-2-methyl-2-butenyl 4-diphosphate + 2 Reduced ferredoxin + 2 H+ <=> Isopentenyl diphosphate + 2 Oxidized ferredoxin + H2O (R05884, EC 1.17.7.4). Catalysed by 4-hydroxy-3-methylbut-2-en-1-yl diphosphate reductase: E3227_11320.
8. Isopentenyl diphosphate <=> Dimethylallyl diphosphate. Reaction R01123. No gene is listed for this step.

## C10-C20 isoprenoid biosynthesis, bacteria (module M00364, partly present)
1. Dimethylallyl diphosphate + Isopentenyl diphosphate => Geranyl diphosphate. Dimethylallyl diphosphate + Isopentenyl diphosphate <=> Diphosphate + Geranyl diphosphate (R01658, EC 2.5.1.1). Catalysed by geranylgeranyl diphosphate synthase, type I: E3227_07515.
2. Geranyl diphosphate + Isopentenyl diphosphate => trans,trans-Farnesyl diphosphate. Geranyl diphosphate + Isopentenyl diphosphate <=> Diphosphate + trans,trans-Farnesyl diphosphate (R02003, EC 2.5.1.10). Catalysed by geranylgeranyl diphosphate synthase, type I: E3227_07515.
3. trans,trans-Farnesyl diphosphate + Isopentenyl diphosphate => Geranylgeranyl diphosphate. trans,trans-Farnesyl diphosphate + Isopentenyl diphosphate <=> Diphosphate + Geranylgeranyl diphosphate (R02061, EC 2.5.1.29). Catalysed by geranylgeranyl diphosphate synthase, type I: E3227_07515.

## Further reactions
- Acetyl-CoA <=> Acetoacetyl-CoA. 2 Acetyl-CoA <=> CoA + Acetoacetyl-CoA (R00238, EC 2.3.1.9). Catalysed by acetyl-CoA C-acetyltransferase: E3227_00375, E3227_06535, E3227_07350.
- Geranyl diphosphate + Isopentenyl diphosphate => 2-cis,6-trans-Farnesyl diphosphate. Geranyl diphosphate + Isopentenyl diphosphate <=> 2-cis,6-trans-Farnesyl diphosphate + Diphosphate (R08528, EC 2.5.1.68). Catalysed by short-chain Z-isoprenyl diphosphate synthase: E3227_11390.
- 1-Hydroxy-2-methyl-2-butenyl 4-diphosphate => Dimethylallyl diphosphate. Dimethylallyl diphosphate + 2 Oxidized ferredoxin + H2O <=> 1-Hydroxy-2-methyl-2-butenyl 4-diphosphate + 2 Reduced ferredoxin + 2 H+ (R08210, EC 1.17.7.4). Catalysed by 4-hydroxy-3-methylbut-2-en-1-yl diphosphate reductase: E3227_11320.
- trans,trans-Farnesyl diphosphate => di-trans,poly-cis-Undecaprenyl diphosphate. trans,trans-Farnesyl diphosphate + 8 Isopentenyl diphosphate <=> di-trans,poly-cis-Undecaprenyl diphosphate + 8 Diphosphate (R06447, EC 2.5.1.31). Catalysed by undecaprenyl diphosphate synthase: E3227_06995.

## Compounds on the reference map, across all species
Pyruvate; Acetyl-CoA; D-Glyceraldehyde 3-phosphate; Isopentenyl diphosphate; Dimethylallyl diphosphate; Acetoacetyl-CoA; Geranyl diphosphate; Geranylgeranyl diphosphate; (S)-3-Hydroxy-3-methylglutaryl-CoA; (R)-Mevalonate; trans,trans-Farnesyl diphosphate; (R)-5-Phosphomevalonate; (2E,6E)-Farnesol; (R)-5-Diphosphomevalonate; all-trans-Hexaprenyl diphosphate; cis-1,4-Polyisoprene; 2-trans,6-trans-Farnesal; all-trans-Nonaprenyl diphosphate; all-trans-Octaprenyl diphosphate; all-trans-Heptaprenyl diphosphate; Protein C-terminal S-farnesyl-L-cysteine; di-trans,poly-cis-Undecaprenyl diphosphate; Protein C-terminal S-farnesyl-L-cysteine methyl ester; Phytyl diphosphate; ditrans,polycis-Polyprenyl diphosphate; Polyprenol; 2-C-Methyl-D-erythritol 4-phosphate; 4-(Cytidine 5'-diphospho)-2-C-methyl-D-erythritol; 2-Phospho-4-(cytidine 5'-diphospho)-2-C-methyl-D-erythritol; 1-Deoxy-D-xylulose 5-phosphate; 2-C-Methyl-D-erythritol 2,4-cyclodiphosphate; 1-Hydroxy-2-methyl-2-butenyl 4-diphosphate; Isoprene; 2-cis,6-trans-Farnesyl diphosphate; all-trans-Decaprenyl diphosphate; trans,octacis-Decaprenyl diphosphate; Farnesylcysteine; 2-cis,6-cis-Farnesyl diphosphate; tritrans,heptacis-Undecaprenyl diphosphate; trans,polycis-Polyprenyl diphosphate; S-Farnesyl protein; trans,trans-Farnesyl phosphate; Isopentenyl phosphate; (R)-Mevalonate 3-phosphate; (R)-Mevalonate 3,5-bisphosphate; trans-Anhydromevalonate 5-phosphate

## Related pathways
- Glycolysis / Gluconeogenesis; Ubiquinone and other terpenoid-quinone biosynthesis; Cysteine and methionine metabolism; Carotenoid biosynthesis
